EMBL GEMs Saccharomonospora glauca K62: Transport
Organism: Saccharomonospora glauca K62
81 reactions and 68 genes.
The model file names no subsystems; reactions are grouped by the subsystem or pathway that their identifiers have in BiGG, VMH, KEGG or MetaCyc, so a group may be only a fragment of its pathway.

1. 2 Phosphoglycolate transport inout via proton symport
   H+ [extracellular space] + 2-Phosphoglycolate [extracellular space] <=> 2-Phosphoglycolate [cytosol] + H+ [cytosol]

2. L arabinitol transport via passive diffusion
   L Arabinitol [extracellular space] <=> L Arabinitol [cytosol]

3. ACYSBMNt
   Acetyl-cystine-bimane [cytosol] <=> Acetyl-cystine-bimane [extracellular space]

4. Agmatine/putrescine antiporter (periplasm)
   Putrescine [cytosol] + Agmatine [periplasm] <=> Agmatine [cytosol] + Putrescine [periplasm]

5. L-arabinose transport via proton symport
   L-Arabinose [extracellular space] + H+ [extracellular space] <=> L-Arabinose [cytosol] + H+ [cytosol]
   Genes: WP_005462751.1 or WP_005465221.1

6. L asparagine reversible transport via proton symport
   L-Asparagine [extracellular space] + H+ [extracellular space] <=> L-Asparagine [cytosol] + H+ [cytosol]
   Genes: WP_005464680.1

7. BMNt
   Bimane [cytosol] <=> Bimane [extracellular space]

8. Butanesulfonate transport via ABC system
   ATP [cytosol] + H2O [cytosol] + Butanesulfonate [extracellular space] => ADP [cytosol] + H+ [cytosol] + Phosphate [cytosol] + Butanesulfonate [cytosol]
   Genes: WP_005462616.1 and WP_005464756.1 and WP_005466458.1

9. Cadmium transport out via ABC system, EC 3.6.3.46
   ATP [cytosol] + Cadmium [cytosol] + H2O [cytosol] => ADP [cytosol] + H+ [cytosol] + Phosphate [cytosol] + Cadmium [extracellular space]
   Genes: WP_005438220.1

10. Citrate transport in via Ni complex
   Citrate [extracellular space] + H+ [extracellular space] + Nickel [extracellular space] => Citrate [cytosol] + H+ [cytosol] + Nickel [cytosol]

11. Cobalt (Co+2) transport via diffusion (extracellular to cytoplasm)
   Co2+ [cytosol] <=> Co2+ [extracellular space]
   Genes: WP_005461772.1

12. Diacetyl transport out via proton antiport
   H+ [extracellular space] + Diacetyl [cytosol] => H+ [cytosol] + Diacetyl [extracellular space]

13. D-alanine transport via proton symport
   D-Alanine [extracellular space] + H+ [extracellular space] <=> D-Alanine [cytosol] + H+ [cytosol]
   Genes: WP_005464678.1 or WP_005464813.1

14. Dihydroxyacetone transport via facilitated diffusion
   Dihydroxyacetone [extracellular space] <=> Dihydroxyacetone [cytosol]

15. D-serine transport via proton symport
   H+ [extracellular space] + D-Serine [extracellular space] <=> H+ [cytosol] + D-Serine [cytosol]
   Genes: WP_005464813.1

16. Ethanesulfonate transport via ABC system
   ATP [cytosol] + H2O [cytosol] + Ethanesulfonate [extracellular space] => ADP [cytosol] + H+ [cytosol] + Phosphate [cytosol] + Ethanesulfonate [cytosol]
   Genes: WP_005462616.1 and WP_005464756.1 and WP_005466458.1

17. Iron (II) transport via ABC system
   ATP [cytosol] + H2O [cytosol] + Fe2+ [extracellular space] => ADP [cytosol] + Fe2+ [cytosol] + H+ [cytosol] + Phosphate [cytosol]
   Genes: WP_005462898.1 or (WP_005465696.1 and WP_005465697.1) or (WP_005464098.1 and WP_005464760.1 and WP_005466114.1)

18. Iron (III) transport via ABC system, EC 3.6.3.30
   ATP [cytosol] + H2O [cytosol] + Fe3+ [extracellular space] => ADP [cytosol] + Fe3+ [cytosol] + H+ [cytosol] + Phosphate [cytosol]
   Genes: WP_005465696.1 and WP_005465697.1

19. Fumarate reversible transport via symport
   Fumarate [extracellular space] + H+ [extracellular space] <=> Fumarate [cytosol] + H+ [cytosol]
   Genes: WP_040919072.1

20. D-galactose transport via ABC system, EC 3.6.3.17
   ATP [cytosol] + H2O [cytosol] + D-Galactose [extracellular space] => ADP [cytosol] + D-Galactose [cytosol] + H+ [cytosol] + Phosphate [cytosol]
   Genes: WP_005462741.1 and WP_005462743.1 and WP_005462745.1

21. D galactose transport in via proton symport
   D-Galactose [extracellular space] + H+ [extracellular space] => D-Galactose [cytosol] + H+ [cytosol]
   Genes: WP_005465221.1 or WP_005466384.1

22. D-glucose transport via ABC system, EC 3.6.3.17
   ATP [cytosol] + H2O [cytosol] + D-Glucose [extracellular space] => ADP [cytosol] + D-Glucose [cytosol] + H+ [cytosol] + Phosphate [cytosol]
   Genes: (WP_005461763.1 and WP_005461765.1 and WP_005461767.1) or (WP_005462741.1 and WP_005462743.1 and WP_005462745.1)

23. D gluconate transport via proton symport
   H+ [extracellular space] + D Gluconate [extracellular space] => H+ [cytosol] + D Gluconate [cytosol]
   Genes: WP_005465269.1

24. D-gluconate transport via proton symport, reversible
   D-Gluconate [extracellular space] + H+ [extracellular space] <=> D-Gluconate [cytosol] + H+ [cytosol]
   Genes: WP_005465269.1

25. L-glutamine transport via ABC system, EC 3.6.3.21
   ATP [cytosol] + H2O [cytosol] + L-Glutamine [extracellular space] => ADP [cytosol] + L-Glutamine [cytosol] + H+ [cytosol] + Phosphate [cytosol]
   Genes: (WP_005462872.1 and WP_005465928.1 and WP_005467011.1) or (WP_005465716.1 and WP_005465719.1 and WP_005466801.1 and WP_005467010.1)

26. L-glutamate transport via ABC system, EC 3.6.3.21
   ATP [cytosol] + H2O [cytosol] + L-Glutamate [extracellular space] => ADP [cytosol] + L-Glutamate [cytosol] + H+ [cytosol] + Phosphate [cytosol]
   Genes: WP_005465927.1 and WP_005467009.1

27. Glucan transport via ATP transporter
   ATP [cytosol] + H2O [cytosol] + Beta-1,3/1,4-glucan (Barley, n=6, Glc beta1->3,4 Glc) [extracellular space] => ADP [cytosol] + H+ [cytosol] + Phosphate [cytosol] + Beta-1,3/1,4-glucan (Barley, n=6, Glc beta1->3,4 Glc) [cytosol]

28. Glucan transport via ATP transporter
   ATP [cytosol] + H2O [cytosol] + Beta-1,3/1,4-glucan (Barley, n=4, Glc beta1->3,4 Glc) [extracellular space] => ADP [cytosol] + H+ [cytosol] + Phosphate [cytosol] + Beta-1,3/1,4-glucan (Barley, n=4, Glc beta1->3,4 Glc) [cytosol]

29. Glycine betaine transport via proton symport, reversible
   Glycine betaine [extracellular space] + H+ [extracellular space] <=> Glycine betaine [cytosol] + H+ [cytosol]
   Genes: WP_005460866.1

30. Glycogen transport in
   Glycogen [extracellular space] => Glycogen [cytosol]

31. Glycerol transport via uniport (facilitated diffusion)
   Glycerol [extracellular space] => Glycerol [cytosol]
   Genes: WP_005461645.1

32. Hexanesulfonate transport via ABC system
   ATP [cytosol] + H2O [cytosol] + Hexanesulfonate [extracellular space] => ADP [cytosol] + H+ [cytosol] + Phosphate [cytosol] + Hexanesulfonate [cytosol]
   Genes: WP_005462616.1 and WP_005464756.1 and WP_005466458.1

33. Mercury transport
   Hg2+ [extracellular space] <=> Hg2+ [cytosol]
   Genes: WP_005465531.1

34. L histidine reversible transport via proton symport
   H+ [extracellular space] + L-Histidine [extracellular space] <=> H+ [cytosol] + L-Histidine [cytosol]
   Genes: WP_005463938.1

35. Ydroxyphenylacetate transport in via proton symporter
   H+ [extracellular space] + 4-Hydroxyphenylacetate [extracellular space] <=> H+ [cytosol] + 4-Hydroxyphenylacetate [cytosol]
   Genes: WP_005466904.1

36. Inositol transport in via proton symport
   H+ [extracellular space] + Myo-Inositol [extracellular space] <=> H+ [cytosol] + Myo-Inositol [cytosol]

37. Isethionate transport via ABC system
   ATP [cytosol] + H2O [cytosol] + Isethionate [extracellular space] => ADP [cytosol] + H+ [cytosol] + Phosphate [cytosol] + Isethionate [cytosol]
   Genes: WP_005462616.1 and WP_005464756.1 and WP_005466458.1

38. L LACt3
   L-Lactate [cytosol] + H+ [extracellular space] => H+ [cytosol] + L-Lactate [extracellular space]
   Genes: WP_005464263.1

39. Laminoribiose transport via ABC-transporter
   ATP [cytosol] + H2O [cytosol] + Laminaribiose [extracellular space] => ADP [cytosol] + H+ [cytosol] + Phosphate [cytosol] + Laminaribiose [cytosol]
   Genes: WP_005462741.1 and WP_005462743.1 and WP_005462745.1

40. L lysine transport out via proton antiport reversible
   L-Lysine [cytosol] + H+ [extracellular space] => H+ [cytosol] + L-Lysine [extracellular space]
   Genes: WP_005465279.1

41. D malate transport in via proton symport
   H+ [extracellular space] + D-Malate [extracellular space] => H+ [cytosol] + D-Malate [cytosol]

42. L malate reversible transport via proton symport
   H+ [extracellular space] + L-Malate [extracellular space] <=> H+ [cytosol] + L-Malate [cytosol]
   Genes: WP_040919072.1

43. Maltose transport via ABC system, EC 3.6.3.19
   ATP [cytosol] + H2O [cytosol] + Maltose [extracellular space] => ADP [cytosol] + H+ [cytosol] + Maltose [cytosol] + Phosphate [cytosol]
   Genes: (WP_005461763.1 and WP_005461765.1 and WP_005461767.1) or (WP_005462741.1 and WP_005462743.1 and WP_005462745.1)

44. MALTHPabc
   ATP [cytosol] + H2O [cytosol] + Maltoheptaose [extracellular space] => ADP [cytosol] + H+ [cytosol] + Maltoheptaose [cytosol] + Phosphate [cytosol]
   Genes: WP_005461763.1 and WP_005461765.1 and WP_005461767.1

45. Maltotriose transport via ABC system, EC 3.6.3
   ATP [cytosol] + H2O [cytosol] + Maltotriose [extracellular space] => ADP [cytosol] + H+ [cytosol] + Maltotriose [cytosol] + Phosphate [cytosol]
   Genes: WP_005462741.1 and WP_005462743.1 and WP_005462745.1

46. Mannotetraose transport via ABC transporter
   ATP [cytosol] + H2O [cytosol] + Mannotetraose [extracellular space] => ADP [cytosol] + H+ [cytosol] + Phosphate [cytosol] + Mannotetraose [cytosol]

47. Melibiose transport via ABC system (import)
   ATP [cytosol] + H2O [cytosol] + Melibiose [extracellular space] => ADP [cytosol] + H+ [cytosol] + Melibiose [cytosol] + Phosphate [cytosol]
   Genes: WP_005462741.1 and WP_005462743.1 and WP_005462745.1

48. L-methionine transport via ABC system
   ATP [cytosol] + H2O [cytosol] + L-Methionine [extracellular space] => ADP [cytosol] + H+ [cytosol] + L-Methionine [cytosol] + Phosphate [cytosol]
   Genes: WP_005465193.1 and WP_005465195.1 and WP_005465196.1

49. Magnesium transport in/out via permease (no H+)
   Magnesium [extracellular space] => Magnesium [cytosol]
   Genes: WP_005461772.1 or WP_005466337.1

50. Manganese transport via ABC system, EC 3.6.3.35
   ATP [cytosol] + H2O [cytosol] + Mn2+ [extracellular space] => ADP [cytosol] + H+ [cytosol] + Mn2+ [cytosol] + Phosphate [cytosol]
   Genes: WP_005461258.1 and WP_005461260.1 and WP_005461262.1 and WP_005461263.1

51. Manganese transport in via proton symport
   H+ [extracellular space] + Mn2+ [extracellular space] => H+ [cytosol] + Mn2+ [cytosol]
   Genes: WP_005467031.1

52. Methanesulfonate transport via ABC system
   ATP [cytosol] + H2O [cytosol] + Methanesulfonate [extracellular space] => ADP [cytosol] + H+ [cytosol] + Methanesulfonate [cytosol] + Phosphate [cytosol]
   Genes: WP_005462616.1 and WP_005464756.1 and WP_005466458.1

53. Sodium proton antiporter (H:NA is 2)
   Sodium [cytosol] + 2 H+ [extracellular space] => 2 H+ [cytosol] + Sodium [extracellular space]
   Genes: WP_005462821.1

54. Nitrite transport in via proton symport, reversible
   H+ [extracellular space] + Nitrite [extracellular space] <=> H+ [cytosol] + Nitrite [cytosol]

55. Nitrate transport in via proton symport
   Nitrate [cytosol] + H+ [extracellular space] => H+ [cytosol] + Nitrate [extracellular space]

56. O-antigen unit (O5) translocase
   H+ [periplasm] + Undecaprenyl diphosphate galactose-rhamnose-mannose-abequose-acetyl [cytosol] => H+ [cytosol] + Undecaprenyl diphosphate galactose-rhamnose-mannose-abequose-acetyl [periplasm]

57. O-antigen unit (O5) translocase
   Undecaprenyl diphosphate galactose-rhamnose-mannose-abequose-acetyl [periplasm] => Undecaprenyl diphosphate galactose-rhamnose-mannose-abequose-acetyl [extracellular space]

58. Pdima translocase
   Phthiocerol dimycocerosate A (Mtb) [cytosol] => Phthiocerol dimycocerosate A (Mtb) [extracellular space]

59. Phosphate transport via ABC system, EC 3.6.3.27
   ATP [cytosol] + H2O [cytosol] + Phosphate [extracellular space] => ADP [cytosol] + H+ [cytosol] + 2 Phosphate [cytosol]
   Genes: WP_005466860.1

60. D-ribose transport via ABC system, EC 3.6.3.17
   ATP [cytosol] + H2O [cytosol] + D-Ribose [extracellular space] => ADP [cytosol] + H+ [cytosol] + Phosphate [cytosol] + D-Ribose [cytosol]
   Genes: (WP_005461763.1 and WP_005461765.1 and WP_005461767.1) or (WP_005462710.1 and WP_005462715.1 and WP_005462850.1) or (WP_005465031.1 and WP_005465033.1 and WP_005465035.1 and WP_005465036.1)

61. SKMt2
   H+ [extracellular space] + Shikimate [extracellular space] <=> H+ [cytosol] + Shikimate [cytosol]
   Genes: WP_005466575.1

62. Sulfate transport in via proton symport
   H+ [extracellular space] + Sulfate [extracellular space] => H+ [cytosol] + Sulfate [cytosol]
   Genes: WP_005464565.1

63. Sulfur diffusion
   Sulfur [extracellular space] <=> Sulfur [cytosol]
   Genes: none (spontaneous)

64. Sulfoacetate transport via ABC system
   ATP [cytosol] + H2O [cytosol] + Sulfoacetate [extracellular space] => ADP [cytosol] + H+ [cytosol] + Phosphate [cytosol] + Sulfoacetate [cytosol]
   Genes: WP_005462616.1 and WP_005464756.1 and WP_005466458.1

65. Tartrate/succinate antiporter
   Succinate [cytosol] + L-tartrate [extracellular space] <=> L-tartrate [cytosol] + Succinate [extracellular space]

66. Taurine transport via ABC system, EC 3.6.3.36
   ATP [cytosol] + H2O [cytosol] + Taurine [extracellular space] => ADP [cytosol] + H+ [cytosol] + Phosphate [cytosol] + Taurine [cytosol]
   Genes: WP_005462616.1 and WP_005464756.1 and WP_005466458.1

67. L threonine reversible transport via proton symport
   H+ [extracellular space] + L-Threonine [extracellular space] <=> H+ [cytosol] + L-Threonine [cytosol]
   Genes: WP_083852969.1

68. Trehalose  transport via ABC system
   ATP [cytosol] + H2O [cytosol] + Trehalose [extracellular space] => ADP [cytosol] + H+ [cytosol] + Phosphate [cytosol] + Trehalose [cytosol]
   Genes: WP_005461763.1 and WP_005461765.1 and WP_005461767.1

69. Urate permease
   H+ [extracellular space] + Urate [extracellular space] <=> H+ [cytosol] + Urate [cytosol]

70. Xylotriose ABC transport
   ATP [cytosol] + H2O [cytosol] + Xylotriose [extracellular space] => ADP [cytosol] + H+ [cytosol] + Phosphate [cytosol] + Xylotriose [cytosol]

71. D-xylose transport via ABC system
   ATP [cytosol] + H2O [cytosol] + D-Xylose [extracellular space] => ADP [cytosol] + H+ [cytosol] + Phosphate [cytosol] + D-Xylose [cytosol]
   Genes: WP_005461763.1 and WP_005461765.1 and WP_005461767.1

72. Oligo-xylan ABC transport
   ATP [cytosol] + H2O [cytosol] + Xylan (4 backbone units, 1 glcur side chain) [extracellular space] => ADP [cytosol] + H+ [cytosol] + Phosphate [cytosol] + Xylan (4 backbone units, 1 glcur side chain) [cytosol]

73. Xylobiose ABC transport
   ATP [cytosol] + H2O [cytosol] + Xylobiose [extracellular space] => ADP [cytosol] + H+ [cytosol] + Phosphate [cytosol] + Xylobiose [cytosol]

74. D-xylose transport in via proton symport
   H+ [extracellular space] + D-Xylose [extracellular space] => H+ [cytosol] + D-Xylose [cytosol]
   Genes: WP_005465221.1

75. Cadminum transport out via antiport
   Cadmium [cytosol] + H+ [extracellular space] + Potassium [extracellular space] => H+ [cytosol] + Potassium [cytosol] + Cadmium [extracellular space]
   Genes: WP_005465971.1

76. NAKtr
   Potassium [cytosol] + Sodium [extracellular space] => Sodium [cytosol] + Potassium [extracellular space]
   Genes: WP_005463442.1

77. Potassium transport via uniport (facilitated diffusion)
   Potassium [extracellular space] => Potassium [cytosol]
   Genes: WP_005466425.1

78. Zinc transport out via antiport
   Zinc [cytosol] + H+ [extracellular space] + Potassium [extracellular space] => H+ [cytosol] + Potassium [cytosol] + Zinc [extracellular space]
   Genes: WP_005465971.1

79. Citrate transport in via Zn complex
   Citrate [extracellular space] + H+ [extracellular space] + Zinc [extracellular space] => Citrate [cytosol] + H+ [cytosol] + Zinc [cytosol]

80. Copper transport via ABC system, EC 3.6.3.4
   ATP [cytosol] + H2O [cytosol] + Cu2+ [extracellular space] => ADP [cytosol] + Cu2+ [cytosol] + H+ [cytosol] + Phosphate [cytosol]
   Genes: WP_005438313.1

81. Copper export via ATPase, EC 3.6.3.4
   ATP [cytosol] + Cu2+ [cytosol] + H2O [cytosol] => ADP [cytosol] + H+ [cytosol] + Phosphate [cytosol] + Cu2+ [extracellular space]
   Genes: WP_005438313.1 or WP_005460799.1 or WP_082245282.1

Genes: WP_005462751.1, WP_005465221.1, WP_005464680.1, WP_005462616.1, WP_005464756.1, WP_005466458.1, WP_005438220.1, WP_005465971.1, WP_005461772.1, WP_005438313.1, WP_005460799.1, WP_082245282.1, WP_005464678.1, WP_005464813.1, WP_005462898.1, WP_005465696.1, WP_005465697.1, WP_005464098.1, WP_005464760.1, WP_005466114.1, WP_040919072.1, WP_005462741.1, WP_005462743.1, WP_005462745.1, WP_005466384.1, WP_005461763.1, WP_005461765.1, WP_005461767.1, WP_005465269.1, WP_005462872.1, WP_005465928.1, WP_005467011.1, WP_005465716.1, WP_005465719.1, WP_005466801.1, WP_005467010.1, WP_005465927.1, WP_005467009.1, WP_005460866.1, WP_005461645.1, WP_005465531.1, WP_005463938.1, WP_005466904.1, WP_005466425.1, WP_005464263.1, WP_005465279.1, WP_005465193.1, WP_005465195.1, WP_005465196.1, WP_005466337.1, WP_005461258.1, WP_005461260.1, WP_005461262.1, WP_005461263.1, WP_005467031.1, WP_005463442.1, WP_005462821.1, WP_005466860.1, WP_005462710.1, WP_005462715.1, WP_005462850.1, WP_005465031.1, WP_005465033.1, WP_005465035.1, WP_005465036.1, WP_005466575.1, WP_005464565.1, WP_083852969.1